One subsystem of EMBL GEMs Mycobacterium bacteremicum DSM 45578, a genome-scale metabolic model of Mycobacterium bacteremicum DSM 45578: 3 reactions and 3 genes.
The model file names no subsystems; reactions are grouped by the subsystem or pathway that their identifiers have in BiGG, VMH, KEGG or MetaCyc, so a group may be only a fragment of its pathway.

1. Adenylate kinase (Inorganic triphosphate), EC 2.7.4.3
   AMP + Inorganic triphosphate <-> ADP + Diphosphate  (cytosol)
   Genes: WP_083055577.1

2. CTP synthase  NH3, EC 6.3.4.2
   ATP + Ammonium + UTP -> ADP + CTP + 2 H+ + Phosphate  (cytosol)
   Genes: WP_083061317.1

3. 5-Methylcytosine aminohydrolase, EC 3.5.4.1
   H+ + H2O + 5-Methylcytosine <-> Ammonium + Thymine  (cytosol)
   Genes: WP_083061217.1

Subsystem: Nucleotide Metabolism